Protein biosynthesis > aminoacyl-tRNA synthetase activities > methionine-tRNA ligase
Pisum sativum, MapMan bin assignment (PLAZA 5.0)

Identifier: 17.2.14
Parent bin: Protein biosynthesis > aminoacyl-tRNA synthetase activities

Genes assigned to this bin (4):
- Psat4g022000
- Psat5g068320
- Psat6g236000
- Psat7g171920
